# DNA damage response > homologous recombination repair (HR) > BRCC regulatory holo-complex > BRCA1-BARD1 E3 ubiquitin ligase heterodimer > component BRCA1/BARD1

Organism: Lotus japonicus
Source: MapMan bin assignment (MapMan store resource 543)

Genes assigned to this bin (3):
- lotjagi1g1v0705900
- lotjagi3g1v0044400
- lotjagi6g1v0312100_lc

Identifier: 14.3.1.1.1
Parent bin: DNA damage response > homologous recombination repair (HR) > BRCC regulatory holo-complex > BRCA1-BARD1 E3 ubiquitin ligase heterodimer
